Organism: Brassica rapa FPsc
Source: Brapa_FPscCyc table of 20180702 (computationally predicted pathway/genome database)

Steps:
1. geranyl diphosphate + 7 3-methylbut-3-en-1-yl diphosphate => all-trans-nonaprenyl diphosphate + 7 diphosphate (EC 2.5.1.84)
   enzyme: solanesyl diphosphate synthase, encoded by Brara.F01193, Brara.G03590

Genes (2): Brara.F01193, Brara.G03590

Pathway name: nonaprenyl diphosphate biosynthesis I

Identifier: PWY-5805
Synonyms: solanesyl diphosphate biosynthesis; solanesyl pyrophosphate biosynthesis
Pathway class: All-trans Polyprenyl Diphosphate Biosynthesis
Part of: superpathway of plastoquinol biosynthesis
Linked pathways: all-trans-nonaprenyl diphosphate -> demethylmenaquinol-9 biosynthesis; all-trans-nonaprenyl diphosphate -> demethylmenaquinol-9 biosynthesis
Evidence in the reference record: experimental

Summary (from the reference record of this pathway):
Summary from MetaCyc: Isoprenoids are among the most diverse and widely distributed natural compounds. They include both essential products (sterols, quinones, prenylated proteins, chlorophylls) and secondary metabolites (plant terpenoids and hormones) [PMID 15024605]. In this pathway geranyl diphosphate and multiple units of isopentenyl diphosphate (IPP) undergo a series of polymerizations to form a polyisoprenoid chain of nine units, known as all-trans-nonaprenyl diphosphate or solanesyl diphosphate. The sequential addition of isoprenyl units to geranyl diphosphate is performed by polyprenyl diphosphate synthase enzymes such as the Rhodobacter capsulatus enzyme solanesyl diphosphate synthase. Isoprenoid units are added to a maximal length that is determined by the specific enzyme. Most organisms generate polyprenyl chains of predominantly one length. Once completed, the polyprenyl chain is incorporated into other molecules, such as quinones. On the other hand, the enzyme that attaches the polyprenyl chain to the quinone precursor molecule does not have a preference towards a particular length. Thus, the length of the polyprenyl chain in the mature quinone molecule is determined by the predominant polyprenyl diphosphate synthase enzyme of the organism. Quinones with nine isoprenyl units in the side chains are very common. They are the predominant form of plastoquinones, found in green plants and cyanobacteria, and are the major quinones in some large Gram-negative and Gram-positive genera, including the Pseudomonads and the Streptococci. For a review detailing the distribution of polyprenyl chain length in different bacteria, see [PMID 7022156]. Nine-isoprenyl quinones are also found in many animals, including the rat.
